Organism: Amborella trichopoda
Source: MapMan bin assignment (PLAZA 5.0)

Genes assigned to this bin (3):
- ATR0219G018
- ATR0315G002
- ATR0794G002

MapMan bin: Cellular respiration > glycolysis > methylglyoxal degradation > lactoyl-glutathione lyase (GLX1)
Identifier: 2.1.2.1
Parent bin: Cellular respiration > glycolysis > methylglyoxal degradation
